Pathway: Riboflavin metabolism - Burkholderia lata
KEGG pathway bur00740
Organism: Burkholderia lata (Prokaryotes > Bacteria > Betaproteobacteria > Burkholderia)
The steps and any description are KEGG's general ones. This genome's genes are matched to them by orthology.
Class: Metabolism > Metabolism of cofactors and vitamins

Riboflavin biosynthesis, plants and bacteria, GTP => riboflavin/FMN/FAD (module M00125, complete in this genome)
1) GTP => 2,5-Diamino-6-(5-phospho-D-ribosylamino)pyrimidin-4(3H)-one. GTP + 4 H2O <=> Formate + 2,5-Diamino-6-(5-phospho-D-ribosylamino)pyrimidin-4(3H)-one + 2 Orthophosphate (R00425, EC 3.5.4.25). Catalysed by GTP cyclohydrolase II: Bcep18194_B1027; 3,4-dihydroxy 2-butanone 4-phosphate synthase / GTP cyclohydrolase II: Bcep18194_B1621, Bcep18194_A4058.
2) 2,5-Diamino-6-(5-phospho-D-ribosylamino)pyrimidin-4(3H)-one => 5-Amino-6-(5'-phosphoribosylamino)uracil. 2,5-Diamino-6-(5-phospho-D-ribosylamino)pyrimidin-4(3H)-one + H2O <=> 5-Amino-6-(5'-phosphoribosylamino)uracil + Ammonia (R03459, EC 3.5.4.26). Catalysed by diaminohydroxyphosphoribosylaminopyrimidine deaminase / 5-amino-6-(5-phosphoribosylamino)uracil reductase: Bcep18194_A4064.
3) 5-Amino-6-(5'-phosphoribosylamino)uracil => 5-Amino-6-(5'-phospho-D-ribitylamino)uracil. 5-Amino-6-(5'-phospho-D-ribitylamino)uracil + NADP+ <=> 5-Amino-6-(5'-phosphoribosylamino)uracil + NADPH + H+ (R03458, EC 1.1.1.193). Catalysed by diaminohydroxyphosphoribosylaminopyrimidine deaminase / 5-amino-6-(5-phosphoribosylamino)uracil reductase: Bcep18194_A4064.
4) 5-Amino-6-(5'-phospho-D-ribitylamino)uracil => 5-Amino-6-(1-D-ribitylamino)uracil. 5-Amino-6-(5'-phospho-D-ribitylamino)uracil + H2O <=> 5-Amino-6-(1-D-ribitylamino)uracil + Orthophosphate (R07280, EC 3.1.3.104). Catalysed by FMN hydrolase / 5-amino-6-(5-phospho-D-ribitylamino)uracil phosphatase: Bcep18194_B2556.
5) New starting compound: D-Ribulose 5-phosphate => L-3,4-Dihydroxybutan-2-one 4-phosphate. D-Ribulose 5-phosphate <=> L-3,4-Dihydroxybutan-2-one 4-phosphate + Formate (R07281, EC 4.1.99.12). Catalysed by 3,4-dihydroxy 2-butanone 4-phosphate synthase: Bcep18194_A6016; 3,4-dihydroxy 2-butanone 4-phosphate synthase / GTP cyclohydrolase II: Bcep18194_B1621, Bcep18194_A4058.
6) 5-Amino-6-(1-D-ribitylamino)uracil + L-3,4-Dihydroxybutan-2-one 4-phosphate => 6,7-Dimethyl-8-(D-ribityl)lumazine. 5-Amino-6-(1-D-ribitylamino)uracil + L-3,4-Dihydroxybutan-2-one 4-phosphate <=> 6,7-Dimethyl-8-(D-ribityl)lumazine + 2 H2O + Orthophosphate (R04457, EC 2.5.1.78). Catalysed by 6,7-dimethyl-8-ribityllumazine synthase: Bcep18194_B1525, Bcep18194_A4057.
7) 6,7-Dimethyl-8-(D-ribityl)lumazine => Riboflavin. 2 6,7-Dimethyl-8-(D-ribityl)lumazine <=> Riboflavin + 5-Amino-6-(1-D-ribitylamino)uracil (R00066, EC 2.5.1.9). Catalysed by riboflavin synthase: Bcep18194_B2300, Bcep18194_A4063.
8) Riboflavin => FMN. ATP + Riboflavin <=> ADP + FMN (R00549, EC 2.7.1.26). Catalysed by riboflavin kinase / FMN adenylyltransferase: Bcep18194_A5843.
9) FMN => FAD. ATP + FMN <=> Diphosphate + FAD (R00161, EC 2.7.7.2). Catalysed by riboflavin kinase / FMN adenylyltransferase: Bcep18194_A5843.

Further reactions
* FMN => Riboflavin. FMN + H2O <=> Riboflavin + Orthophosphate (R00548, EC 3.1.3.102). Catalysed by FMN hydrolase / 5-amino-6-(5-phospho-D-ribitylamino)uracil phosphatase: Bcep18194_B2556.
* FMN => Reduced FMN. Reduced FMN + NAD+ <=> FMN + NADH + H+ (R05705, EC 1.5.1.36). Catalysed by flavin reductase (NADH): Bcep18194_B2506.
* Reduced FMN => Dimethylbenzimidazole. Reduced FMN + Oxygen <=> Dimethylbenzimidazole + D-Erythrose 4-phosphate + H2O (R09083, EC 1.13.11.79). Catalysed by 5,6-dimethylbenzimidazole synthase: Bcep18194_A3917.
* Dimethylallyl phosphate + Reduced FMN => Prenylated FMNH2. Dimethylallyl phosphate + Reduced FMN <=> Prenylated FMNH2 + Orthophosphate (R11225, EC 2.5.1.129). Catalysed by flavin prenyltransferase: Bcep18194_B0635, Bcep18194_A3594.
* FMN => Reduced FMN. Reduced FMN + NADP+ <=> FMN + NADPH + H+ (R05706, EC 1.5.1.38). Catalysed by FMN reductase: Bcep18194_C7714.
* Riboflavin => Reduced riboflavin. Reduced riboflavin + NAD+ <=> Riboflavin + NADH + H+ (R09750, EC 1.5.1.36). Catalysed by flavin reductase (NADH): Bcep18194_B2506.
* FAD => FADH2. FADH2 + NAD+ <=> FAD + NADH + H+ (R09748, EC 1.5.1.36). Catalysed by flavin reductase (NADH): Bcep18194_B2506.
* Dimethylallyl diphosphate => Dimethylallyl phosphate. Dimethylallyl diphosphate + H2O <=> Dimethylallyl phosphate + Orthophosphate (R12896, EC 3.6.1.-). Catalysed by ADP-ribose diphosphatase: Bcep18194_A5562.

Modules complete in this genome
* Riboflavin biosynthesis, plants and bacteria, GTP => riboflavin/FMN/FAD (M00125)
